Pyruvate fermentation in Bifidobacterium catulorum

Class: Fermentation. Proteins placed by automatic annotation (unreviewed entries).

Sub-pathway: formate from pyruvate
Step 1 of 1: formate C-acetyltransferase (EC 2.3.1.54). Genes: DF200_09705 (A0A2U2MQ93)
  formate + acetyl-CoA = pyruvate + CoA [RHEA:11844]
